# Ubiquinone and other terpenoid-quinone biosynthesis - Enterococcus cecorum
KEGG pathway ecec00130
Organism: Enterococcus cecorum (Prokaryotes > Bacteria > Bacilli > Enterococcus)
The steps and any description are KEGG's general ones. This genome's genes are matched to them by orthology.
Class: Metabolism > Metabolism of cofactors and vitamins

## Menaquinone biosynthesis, chorismate (+ polyprenyl-PP) => menaquinol (module M00116, partly present)
1) Chorismate <=> Isochorismate (R01717, EC 5.4.4.2). Catalysed by menaquinone-specific isochorismate synthase: dhbC (NCTC12421_02105).
2) Isochorismate => 2-Succinyl-5-enolpyruvyl-6-hydroxy-3-cyclohexene-1-carboxylate. Isochorismate + 2-Oxoglutarate <=> 2-Succinyl-5-enolpyruvyl-6-hydroxy-3-cyclohexene-1-carboxylate + CO2 (R08165, EC 2.2.1.9). Catalysed by 2-succinyl-5-enolpyruvyl-6-hydroxy-3-cyclohexene-1-carboxylate synthase: menD (NCTC12421_02104).
3) 2-Succinyl-5-enolpyruvyl-6-hydroxy-3-cyclohexene-1-carboxylate => (1R,6R)-6-Hydroxy-2-succinylcyclohexa-2,4-diene-1-carboxylate. 2-Succinyl-5-enolpyruvyl-6-hydroxy-3-cyclohexene-1-carboxylate <=> (1R,6R)-6-Hydroxy-2-succinylcyclohexa-2,4-diene-1-carboxylate + Pyruvate (R08166, EC 4.2.99.20). Catalysed by 2-succinyl-6-hydroxy-2,4-cyclohexadiene-1-carboxylate synthase: menH (NCTC12421_02103).
4) (1R,6R)-6-Hydroxy-2-succinylcyclohexa-2,4-diene-1-carboxylate => 2-Succinylbenzoate. 2-Succinylbenzoate + H2O <=> (1R,6R)-6-Hydroxy-2-succinylcyclohexa-2,4-diene-1-carboxylate (R04031, EC 4.2.1.113). Catalysed by o-succinylbenzoate synthase: menC (NCTC12421_02102).
5) 2-Succinylbenzoate => 2-Succinylbenzoyl-CoA. ATP + 2-Succinylbenzoate + CoA <=> AMP + Diphosphate + 2-Succinylbenzoyl-CoA (R04030, EC 6.2.1.26). Catalysed by o-succinylbenzoate---CoA ligase: menE (NCTC12421_02106).
6) 2-Succinylbenzoyl-CoA <=> 1,4-Dihydroxy-2-naphthoyl-CoA. 2-Succinylbenzoyl-CoA <=> 1,4-Dihydroxy-2-naphthoyl-CoA + H2O (R07263, EC 4.1.3.36). Catalysed by naphthoate synthase: menB (NCTC12421_02107).
7) 1,4-Dihydroxy-2-naphthoyl-CoA => 1,4-Dihydroxy-2-naphthoate. 1,4-Dihydroxy-2-naphthoyl-CoA + H2O <=> 1,4-Dihydroxy-2-naphthoate + CoA (R07262, EC 3.1.2.28). Catalysed by 1,4-dihydroxy-2-naphthoyl-CoA hydrolase: NCTC12421_02110.
8) 1,4-Dihydroxy-2-naphthoate + all-trans-Polyprenyl diphosphate => Demethylmenaquinol. all-trans-Polyprenyl diphosphate + 1,4-Dihydroxy-2-naphthoate <=> Demethylmenaquinol + Diphosphate + CO2 (R10757, EC 2.5.1.74). Catalysed by 1,4-dihydroxy-2-naphthoate polyprenyltransferase: NCTC12421_00459, NCTC12421_02227.
9) Demethylmenaquinol => Menaquinol. Reaction R09736. No gene is listed for this step.
